Sphingolipid metabolism in Physeter macrocephalus

Class: Lipid metabolism. Proteins placed by automatic annotation (unreviewed entries).

Member: ceramide glucosyltransferase (EC 2.4.1.80). Genes: UGCG (A0A2Y9F7H2)
  an N-acylsphing-4-enine + UDP-alpha-D-glucose = a beta-D-glucosyl-(1<->1')-N-acylsphing-4-enine + UDP + H(+) [RHEA:12088]
  UDP-alpha-D-xylose + an N-acylsphing-4-enine = a beta-D-xylosyl-(1<->1')-N-acylsphing-4-enine + UDP + H(+) [RHEA:70243]
  N-(9Z-octadecenoyl)-sphing-4-enine + UDP-alpha-D-xylose = beta-D-xylosyl-(1<->1')-N-(9Z-octadecenoyl)-sphing-4-enine + UDP + H(+) [RHEA:70247]
Member: ceramidase (EC 3.5.1.23). Genes: ACER1 (A0A2Y9EWM7), ACER2 (A0A2Y9SWI3), ACER3 (A0A2Y9T8X2)
  an N-acylsphing-4-enine + H2O = sphing-4-enine + a fatty acid [RHEA:20856]
  N-(9Z-octadecenoyl)-sphing-4-enine + H2O = sphing-4-enine + (9Z)-octadecenoate [RHEA:41299]
  an N-acylsphinganine + H2O = sphinganine + a fatty acid [RHEA:33551]
Member: sphingosine N-acyltransferase (EC 2.3.1.24). Genes: CERS6 (A0A2Y9SNR2)
  sphing-4-enine + a fatty acyl-CoA = an N-acylsphing-4-enine + CoA + H(+) [RHEA:23768]
  sphinganine + octadecanoyl-CoA = N-(octadecanoyl)-sphinganine + CoA + H(+) [RHEA:36547]
  hexacosanoyl-CoA + sphinganine = N-hexacosanoylsphinganine + CoA + H(+) [RHEA:33351]
  eicosanoyl-CoA + sphinganine = N-eicosanoylsphinganine + CoA + H(+) [RHEA:36555]
  tetracosanoyl-CoA + sphinganine = N-tetracosanoylsphinganine + CoA + H(+) [RHEA:33591]
  docosanoyl-CoA + sphinganine = N-docosanoylsphinganine + CoA + H(+) [RHEA:36535]
  sphing-4-enine + octadecanoyl-CoA = N-octadecanoylsphing-4-enine + CoA + H(+) [RHEA:36691]
Member: sphingosine N-acyltransferase (EC 2.3.1.24). Genes: CERS3 (A0A2Y9RZT0), CERS2 (A0A2Y9S326), CERS6 (A0A2Y9SH43)
  sphing-4-enine + a fatty acyl-CoA = an N-acylsphing-4-enine + CoA + H(+) [RHEA:23768]
  sphinganine + octadecanoyl-CoA = N-(octadecanoyl)-sphinganine + CoA + H(+) [RHEA:36547]
  hexacosanoyl-CoA + sphinganine = N-hexacosanoylsphinganine + CoA + H(+) [RHEA:33351]
  eicosanoyl-CoA + sphinganine = N-eicosanoylsphinganine + CoA + H(+) [RHEA:36555]
  docosanoyl-CoA + sphinganine = N-docosanoylsphinganine + CoA + H(+) [RHEA:36535]
  tetracosanoyl-CoA + sphinganine = N-tetracosanoylsphinganine + CoA + H(+) [RHEA:33591]
  sphing-4-enine + octadecanoyl-CoA = N-octadecanoylsphing-4-enine + CoA + H(+) [RHEA:36691]
Member: sphingosine N-acyltransferase (EC 2.3.1.24). Genes: CERS3 (A0A2Y9RW02), CERS5 (A0A2Y9SJ63), CERS6 (A0A2Y9SQI2)
  sphinganine + octadecanoyl-CoA = N-(octadecanoyl)-sphinganine + CoA + H(+) [RHEA:36547]
  sphing-4-enine + a fatty acyl-CoA = an N-acylsphing-4-enine + CoA + H(+) [RHEA:23768]
  hexacosanoyl-CoA + sphinganine = N-hexacosanoylsphinganine + CoA + H(+) [RHEA:33351]
  eicosanoyl-CoA + sphinganine = N-eicosanoylsphinganine + CoA + H(+) [RHEA:36555]
  tetracosanoyl-CoA + sphinganine = N-tetracosanoylsphinganine + CoA + H(+) [RHEA:33591]
  docosanoyl-CoA + sphinganine = N-docosanoylsphinganine + CoA + H(+) [RHEA:36535]
  sphing-4-enine + octadecanoyl-CoA = N-octadecanoylsphing-4-enine + CoA + H(+) [RHEA:36691]
Member: sphingosine N-acyltransferase (EC 2.3.1.24). Genes: CERS4 (A0A2Y9EW85), CERS5 (A0A455BTH7)
  sphinganine + octadecanoyl-CoA = N-(octadecanoyl)-sphinganine + CoA + H(+) [RHEA:36547]
  sphing-4-enine + a fatty acyl-CoA = an N-acylsphing-4-enine + CoA + H(+) [RHEA:23768]
  hexacosanoyl-CoA + sphinganine = N-hexacosanoylsphinganine + CoA + H(+) [RHEA:33351]
  eicosanoyl-CoA + sphinganine = N-eicosanoylsphinganine + CoA + H(+) [RHEA:36555]
  docosanoyl-CoA + sphinganine = N-docosanoylsphinganine + CoA + H(+) [RHEA:36535]
  tetracosanoyl-CoA + sphinganine = N-tetracosanoylsphinganine + CoA + H(+) [RHEA:33591]
  sphing-4-enine + octadecanoyl-CoA = N-octadecanoylsphing-4-enine + CoA + H(+) [RHEA:36691]
Member. Genes: UGCG (A0A455BL33)
  N-(9Z-octadecenoyl)-sphing-4-enine + UDP-alpha-D-xylose = beta-D-xylosyl-(1<->1')-N-(9Z-octadecenoyl)-sphing-4-enine + UDP + H(+) [RHEA:70247]
  UDP-alpha-D-xylose + an N-acylsphing-4-enine = a beta-D-xylosyl-(1<->1')-N-acylsphing-4-enine + UDP + H(+) [RHEA:70243]
Other members. Genes: SPTSSB (A0A2Y9F331), SPTSSA (A0A2Y9SA01)
